A KEGG organism pathway
Organism: Ruania alkalisoli (Prokaryotes > Bacteria > Actinomycetota > Ruania)
Derived from the reference map by orthology, which does not show that the pathway is active here.

[Genes]
IM660_06375: endonuclease III [K10773; EC 3.2.2.-, 4.2.99.18]
IM660_03960: uracil-DNA glycosylase [K03648; EC 3.2.2.27]
IM660_15725: A/G-specific adenine glycosylase [K03575; EC 3.2.2.31]
IM660_08280: DNA-3-methyladenine glycosylase [K03652; EC 3.2.2.21]
IM660_07565: Fpg/Nei family DNA glycosylase [K10563; EC 3.2.2.23, 4.2.99.18]
mutM (IM660_12315): bifunctional DNA-formamidopyrimidine glycosylase/DNA-(apurinic or apyrimidinic site) lyase [K10563; EC 3.2.2.23, 4.2.99.18]
IM660_07695: Fpg/Nei family DNA glycosylase [K05522; EC 3.2.2.-, 4.2.99.18]
IM660_03775: DNA-3-methyladenine glycosylase 2 family protein [K13529; EC 3.2.2.21]
IM660_16730: DNA-3-methyladenine glycosylase I [K01246; EC 3.2.2.20]
IM660_14870: uracil-DNA glycosylase [K21929; EC 3.2.2.27]
xth (IM660_16940): exodeoxyribonuclease III [K01142; EC 3.1.11.2]
IM660_05470: exodeoxyribonuclease III [K01142; EC 3.1.11.2]
IM660_11385: endonuclease/exonuclease/phosphatase family protein [K01142; EC 3.1.11.2]
IM660_01225: deoxyribonuclease IV [K01151; EC 3.1.21.2]
polA (IM660_08980): DNA polymerase I [K02335; EC 2.7.7.7]
ligA (IM660_13120): NAD-dependent DNA ligase LigA [K01972; EC 6.5.1.2]

This pathway is Base excision repair - Ruania alkalisoli.
KEGG pathway halt03410
Class: Genetic Information Processing > Replication and repair
